Redox homeostasis > glutathione-based redox regulation > glutathione degradation > deaminated-glutathione amidase
Micromonas commoda, MapMan bin assignment (PLAZA 5.0)

Identifier: 10.3.2.3
Parent bin: Redox homeostasis > glutathione-based redox regulation > glutathione degradation

Genes assigned to this bin (1):
- MCO16G130
